# RBM8A
Organism: Homo sapiens

Predicted complexes listed under this subunit:
SDE2, RBM8A [hu.MAP3]
SDE2, PGAM5, RBM8A [hu.MAP]
MAGOH, PNN, RBM8A [hu.MAP3]
SDE2, PYM1, RBM8A [hu.MAP3]
MAGOH, PYM1, RBM8A [hu.MAP2]
MAGOH, MAGOHB, RBM8A [hu.MAP]
SDE2, MAGOHB, PGAM5, RBM8A [hu.MAP]
SDE2, MAGOHB, CCDC9, RBM8A [hu.MAP]
MAGOH, NKAPD1, PNN, RBM8A [hu.MAP3]
MAGOH, MAGOHB, PNN, RBM8A [hu.MAP3]
SDE2, MAGOHB, RBM8A [hu.MAP, hu.MAP3]
MAGOH, SDE2, MAGOHB, PYM1, RBM8A [hu.MAP3]
RNF113A, SDE2, MAGOHB, PGAM5, RBM8A [hu.MAP]
SAP18, NKTR, PPIG, MAGOHB, CCDC9, RBM8A [hu.MAP2]
CASC3, MAGOH, SDE2, MAGOHB, PYM1, RBM8A [hu.MAP3]
CASC3, EIF4A3, MAGOH, MAGOHB, CCDC9, RBM8A [hu.MAP]
CASC3, MAGOH, MAGOHB, PYM1, SLK, FAF1, RBM8A [hu.MAP2]
CASC3, MAGOH, SDE2, MAGOHB, PYM1, FAF1, RBM8A [hu.MAP2]
SAP18, EIF4A3, MAGOH, SNIP1, PNN, CCDC9, RBM8A [hu.MAP3]
CASC3, MAGOH, MAGOHB, PYM1, PNN, VANGL2, RBM8A [hu.MAP3]
RNF113A, MAGOH, SCRN3, SDE2, MAGOHB, PGAM5, RBM8A [hu.MAP]
CASC3, SLC25A4, EIF4A3, MAGOH, CYP4F12, RBM8A [Compleat, NetworkBlast]
CASC3, EIF4A3, HK2, MAGOH, ZBTB17, PYM1, RBM8A [Compleat, NetworkBlast]
SAP18, CASC3, NKTR, MAGOH, SDE2, BHLHA15, MAGOHB, PYM1, FAF1, CCDC9, RBM8A [hu.MAP2]
DDX39A, SAP18, CASC3, KIF1C, ZC3H11A, NKTR, EIF4A3, FXR1, MAGOH, SARNP, PPIG, THOC5, DDX39B, RSPO1, NCBP3, THOC7, SDE2, ALKBH5, ZC3H14, CCDC9B, PABPN1, ALYREF, THOC6, GPALPP1, C19orf47, THOC2, MAGOHB, THOC1, THOC3, FYTTD1, PYM1, POLDIP3, PNN, GPATCH8, CCDC9, CHTOP, RBM8A [hu.MAP3]